Organism: Marixanthomonas SCSIO 43207, genome GCF_019904255.1 (Bacteroidota); 9 of 10 orthologous groups of one pathway present.

- PyrB, Asparta (COG0540; Hte carbamoyltransferase, catalytic subunit): INR76_RS11300 (WP_223108069.1, 308 aa)
- AllB, Dihydroorotase (COG0044; EC 3.5.2.3): INR76_RS05185 (WP_223109595.1, 446 aa), INR76_RS11655 (WP_223108140.1, 418 aa)
- PyrD, Dihydroorotate dehydrogenase (COG0167; EC 1.3.5.2): INR76_RS13035 (WP_223108390.1, 337 aa)
- PyrE, Orotate phosphoribosyltransferase (COG0461; EC 2.4.2.10): INR76_RS00915 (WP_223108744.1, 220 aa)
- PyrF, Orotidine-5'-phosphate decarboxylase (COG0284; EC 4.1.1.23): INR76_RS00640 (WP_223108683.1, 273 aa)
- Adk, Adenylate kinase (COG0563; EC 2.7.4.3): INR76_RS07055 (WP_223107209.1, 190 aa)
- PyrH, Uridylate kinase (COG0528; EC 2.7.4.22): INR76_RS02845 (WP_223109152.1, 235 aa)
- Ndk, Nucleoside diphosphate kinase (COG0105; EC 2.7.4.6): INR76_RS13615 (WP_223108499.1, 139 aa)
- PyrG, CTP synthase (UTP-ammonia lyase) (COG0504; EC 6.3.4.2): INR76_RS13530 (WP_223108482.1, 538 aa)
Not found in this genome: PyrC (COG0418)

Pathway or system: Pyrimidine biosynthesis.
